# Diterpenoid biosynthesis - Helianthus annuus (common sunflower)
KEGG pathway han00904
Organism: Helianthus annuus (common sunflower) (Eukaryotes > Plants > Eudicots > Daisy family)
Genes are placed on KEGG's reference pathway by orthology. The organism may not use every step.
Class: Metabolism > Metabolism of terpenoids and polyketides

[Gibberellin A12 biosynthesis, plants, GAPP => GA12 (module M00927, complete in this genome)]
1. Geranylgeranyl diphosphate <=> ent-Copalyl diphosphate (R02068, EC 5.5.1.13). Catalysed by ent-copalyl diphosphate synthase: 110884117, 110910286, 110922746, 110928585.
2. ent-Copalyl diphosphate => ent-Kaurene. ent-Copalyl diphosphate <=> ent-Kaurene + Diphosphate (R05092, EC 4.2.3.19). Catalysed by ent-kaurene synthase: 110917813, 110918013, 110918028, 110918153, 110928588.
3. ent-Kaurene => Kaur-16-en-18-ol. ent-Kaurene + [Reduced NADPH---hemoprotein reductase] + Oxygen <=> Kaur-16-en-18-ol + [Oxidized NADPH---hemoprotein reductase] + H2O (R06291, EC 1.14.14.86). Catalysed by ent-kaurene oxidase: 110879488, 110879531, 110879533, 110899627, 110899628, 118479237.
4. Kaur-16-en-18-ol => Kaur-16-en-18-al. Kaur-16-en-18-ol + [Reduced NADPH---hemoprotein reductase] + Oxygen <=> Kaur-16-en-18-al + [Oxidized NADPH---hemoprotein reductase] + 2 H2O (R06292, EC 1.14.14.86). Catalysed by ent-kaurene oxidase: 110879488, 110879531, 110879533, 110899627, 110899628, 118479237.
5. Kaur-16-en-18-al => Kaur-16-en-18-oic acid. Kaur-16-en-18-al + [Reduced NADPH---hemoprotein reductase] + Oxygen <=> Kaur-16-en-18-oic acid + [Oxidized NADPH---hemoprotein reductase] + H2O (R06293, EC 1.14.14.86). Catalysed by ent-kaurene oxidase: 110879488, 110879531, 110879533, 110899627, 110899628, 118479237.
6. Kaur-16-en-18-oic acid => ent-7alpha-Hydroxykaur-16-en-19-oic acid. Kaur-16-en-18-oic acid + [Reduced NADPH---hemoprotein reductase] + Oxygen <=> ent-7alpha-Hydroxykaur-16-en-19-oic acid + [Oxidized NADPH---hemoprotein reductase] + H2O (R06294, EC 1.14.14.107). Catalysed by ent-kaurenoic acid monooxygenase: 110922714.
7. ent-7alpha-Hydroxykaur-16-en-19-oic acid => Gibberellin A12 aldehyde. ent-7alpha-Hydroxykaur-16-en-19-oic acid + [Reduced NADPH---hemoprotein reductase] + Oxygen <=> Gibberellin A12 aldehyde + [Oxidized NADPH---hemoprotein reductase] + 2 H2O (R06295, EC 1.14.14.107). Catalysed by ent-kaurenoic acid monooxygenase: 110922714.
8. Gibberellin A12 aldehyde => Gibberellin A12. Gibberellin A12 aldehyde + [Reduced NADPH---hemoprotein reductase] + Oxygen <=> Gibberellin A12 + [Oxidized NADPH---hemoprotein reductase] + H2O (R06297, EC 1.14.14.107). Catalysed by ent-kaurenoic acid monooxygenase: 110922714.

[Gibberellin A4/A1 biosynthesis, plants, GA12/GA53 => GA4/GA1 (module M00928, complete in this genome)]
1. Gibberellin A12 => Gibberellin A15 open lactone. Gibberellin A12 + 2-Oxoglutarate + Oxygen <=> Gibberellin A15 open lactone + Succinate + CO2 (R06322, EC 1.14.11.12). Catalysed by gibberellin-44 dioxygenase: 110868182, 110908563, 110912167, 110921700, 110934097, 110936268.
2. Gibberellin A15 open lactone => Gibberellin A24. Gibberellin A15 open lactone + 2-Oxoglutarate + Oxygen <=> Gibberellin A24 + Succinate + CO2 + H2O (R06323, EC 1.14.11.12). Catalysed by gibberellin-44 dioxygenase: 110868182, 110908563, 110912167, 110921700, 110934097, 110936268.
3. Gibberellin A24 => Gibberellin A9. Gibberellin A24 <=> Gibberellin A9 + CO2 (R06326, EC 1.14.11.12). Catalysed by gibberellin-44 dioxygenase: 110868182, 110908563, 110912167, 110921700, 110934097, 110936268.
4. Gibberellin A9 => Gibberellin A4. Gibberellin A9 + 2-Oxoglutarate + Oxygen <=> Gibberellin A4 + Succinate + CO2 (R06336, EC 1.14.11.15). Catalysed by gibberellin 3beta-dioxygenase: 110885678, 110891431, 110892361, 110892366, 110896348, 110896349, 110909508, 110941284.
5. New starting compound: Gibberellin A53 => Gibberellin A44 diacid. Gibberellin A53 + 2-Oxoglutarate + Oxygen <=> Gibberellin A44 diacid + Succinate + CO2 (R05097, EC 1.14.11.12). Catalysed by gibberellin-44 dioxygenase: 110868182, 110908563, 110912167, 110921700, 110934097, 110936268.
6. Gibberellin A44 diacid => Gibberellin A19. Gibberellin A44 diacid + 2-Oxoglutarate + Oxygen <=> Gibberellin A19 + Succinate + CO2 + H2O (R03806, EC 1.14.11.12). Catalysed by gibberellin-44 dioxygenase: 110868182, 110908563, 110912167, 110921700, 110934097, 110936268.
7. Gibberellin A19 => Gibberellin A20. Gibberellin A19 + 2 2-Oxoglutarate + 2 Oxygen <=> Gibberellin A20 + 3 CO2 + 2 Succinate + H2O (R03807, EC 1.14.11.12). Catalysed by gibberellin-44 dioxygenase: 110868182, 110908563, 110912167, 110921700, 110934097, 110936268.
8. Gibberellin A20 => Gibberellin A1. Gibberellin A20 + 2-Oxoglutarate + Oxygen <=> Gibberellin A1 + Succinate + CO2 (R03009, EC 1.14.11.15). Catalysed by gibberellin 3beta-dioxygenase: 110885678, 110891431, 110892361, 110892366, 110896348, 110896349, 110909508, 110941284.

[Further reactions]
* (E,E)-Geranyllinalool <=> (E,E)-4,8,12-Trimethyltrideca-1,3,7,11-tetraene. (E,E)-Geranyllinalool + [Reduced NADPH---hemoprotein reductase] + Oxygen <=> (E,E)-4,8,12-Trimethyltrideca-1,3,7,11-tetraene + But-3-en-2-one + [Oxidized NADPH---hemoprotein reductase] + 2 H2O (R10562, EC 1.14.14.58). Catalysed by trimethyltridecatetraene/dimethylnonatriene synthase: 110870417, 110873500, 110873504, 110873528, 110883899.
* ent-7alpha-Hydroxykaur-16-en-19-oic acid => 6beta,7beta-Dihydroxykaurenoic acid. ent-7alpha-Hydroxykaur-16-en-19-oic acid + [Reduced NADPH---hemoprotein reductase] + Oxygen <=> 6beta,7beta-Dihydroxykaurenoic acid + [Oxidized NADPH---hemoprotein reductase] + H2O (R06296, EC 1.14.14.107). Catalysed by ent-kaurenoic acid monooxygenase: 110922714.
* Gibberellin A4 => Gibberellin A34. Gibberellin A4 + 2-Oxoglutarate + Oxygen <=> Gibberellin A34 + Succinate + CO2 (R06338, EC 1.14.11.13). Catalysed by gibberellin 2beta-dioxygenase: 110873275, 110873748, 110884271, 110885959, 110902593, 110910211, 110912628, 110917228, 110929771, 110934865, 110938414.
* Gibberellin A34 <=> Gibberellin A34-catabolite (R06342, EC 1.14.11.13). Catalysed by gibberellin 2beta-dioxygenase: 110873275, 110873748, 110884271, 110885959, 110902593, 110910211, 110912628, 110917228, 110929771, 110934865, 110938414.
* Gibberellin A1 => Gibberellin A8. Gibberellin A1 + 2-Oxoglutarate + Oxygen <=> Gibberellin A8 + Succinate + CO2 (R03008, EC 1.14.11.13). Catalysed by gibberellin 2beta-dioxygenase: 110873275, 110873748, 110884271, 110885959, 110902593, 110910211, 110912628, 110917228, 110929771, 110934865, 110938414.
* Gibberellin A8 <=> Gibberellin A8-catabolite (R06345, EC 1.14.11.13). Catalysed by gibberellin 2beta-dioxygenase: 110873275, 110873748, 110884271, 110885959, 110902593, 110910211, 110912628, 110917228, 110929771, 110934865, 110938414.
* Gibberellin A20 => Gibberellin A29. Gibberellin A20 + 2-Oxoglutarate + Oxygen <=> Gibberellin A29 + Succinate + CO2 (R03809, EC 1.14.11.13). Catalysed by gibberellin 2beta-dioxygenase: 110873275, 110873748, 110884271, 110885959, 110902593, 110910211, 110912628, 110917228, 110929771, 110934865, 110938414.
* Gibberellin A29 <=> Gibberellin A29-catabolite (R06344, EC 1.14.11.13). Catalysed by gibberellin 2beta-dioxygenase: 110873275, 110873748, 110884271, 110885959, 110902593, 110910211, 110912628, 110917228, 110929771, 110934865, 110938414.
* Gibberellin A9 => Gibberellin A51. Gibberellin A9 + 2-Oxoglutarate + Oxygen <=> Gibberellin A51 + Succinate + CO2 (R06337, EC 1.14.11.13). Catalysed by gibberellin 2beta-dioxygenase: 110873275, 110873748, 110884271, 110885959, 110902593, 110910211, 110912628, 110917228, 110929771, 110934865, 110938414.
* Gibberellin A51 <=> Gibberellin A51-catabolite (R06343, EC 1.14.11.13). Catalysed by gibberellin 2beta-dioxygenase: 110873275, 110873748, 110884271, 110885959, 110902593, 110910211, 110912628, 110917228, 110929771, 110934865, 110938414.

[Modules complete in this genome]
* Gibberellin A12 biosynthesis, plants, GAPP => GA12 (M00927)
* Gibberellin A4/A1 biosynthesis, plants, GA12/GA53 => GA4/GA1 (M00928)
